EMBL GEMs Amycolatopsis methanolica 239: Nucleotide Salvage Pathway
Organism: Amycolatopsis methanolica 239
99 reactions and 77 genes.
The model file names no subsystems; reactions are grouped by the subsystem or pathway that their identifiers have in BiGG, VMH, KEGG or MetaCyc, so a group may be only a fragment of its pathway.

- Adenosine + H+ + H2O => Inosine + Ammonium in the cytosol. Adenosine deaminase (EC 3.5.4.4), encoded by WP_026153786.1.
- H2O + Inosine => Hypoxanthine + D-Ribose in the cytosol. Inosine hydrolase (EC 3.2.2.8), encoded by WP_017987395.1.
- H2O + Hypoxanthine + NAD+ => H+ + NADH + Xanthine in the cytosol. Hypoxanthine dehydrogenase (EC 1.17.1.4), encoded by WP_017984315.1 or WP_017987552.1 or (WP_017981315.1 and WP_017987068.1 and WP_017987549.1) or (WP_017987076.1 and WP_017987765.1 and WP_017987766.1).
- Phosphate + Xanthosine <=> Alpha-D-Ribose 1-phosphate + Xanthine in the cytosol. Purine-nucleoside phosphorylase (Xanthosine) (EC 2.4.2.1), encoded by WP_017986806.1.
- Adenosine + Phosphate <=> Adenine + Alpha-D-Ribose 1-phosphate in the cytosol. Purine-nucleoside phosphorylase (Adenosine) (EC 2.4.2.1), encoded by WP_017986806.1.
- Adenine + 5-Phospho-alpha-D-ribose 1-diphosphate => AMP + Diphosphate in the cytosol. Adenine phosphoribosyltransferase (EC 2.4.2.8), encoded by WP_017987967.1.
- Deoxyadenosine + Phosphate <=> 2-Deoxy-D-ribose 1-phosphate + Adenine in the cytosol. Purine-nucleoside phosphorylase (Deoxyadenosine) (EC 2.4.2.1), encoded by WP_017986806.1.
- Deoxyguanosine + Phosphate <=> 2-Deoxy-D-ribose 1-phosphate + Guanine in the cytosol. Purine-nucleoside phosphorylase (Deoxyguanosine) (EC 2.4.2.4), encoded by WP_017986806.1.
- Deoxyinosine + Phosphate <=> 2-Deoxy-D-ribose 1-phosphate + Hypoxanthine in the cytosol. Purine-nucleoside phosphorylase (Deoxyinosine) (EC 2.4.2.4), encoded by WP_017986806.1.
- Phosphate + Thymidine <=> 2-Deoxy-D-ribose 1-phosphate + Thymine in the cytosol. Thymidine phosphorylase (EC 2.4.2.4), encoded by WP_017986776.1.
- Hypoxanthine + 5-Phospho-alpha-D-ribose 1-diphosphate => IMP + Diphosphate in the cytosol. Hypoxanthine phosphoribosyltransferase (Hypoxanthine) (EC 2.4.2.8), encoded by WP_017985441.1 or WP_017985479.1.
- Inosine + Phosphate <=> Hypoxanthine + Alpha-D-Ribose 1-phosphate in the cytosol. Purine-nucleoside phosphorylase (Inosine) (EC 2.4.2.15), encoded by WP_017986806.1.
- Guanosine + Phosphate <=> Guanine + Alpha-D-Ribose 1-phosphate in the cytosol. Purine-nucleoside phosphorylase (Guanosine) (EC 2.4.2.15), encoded by WP_017986806.1.
- Guanine + H+ + H2O => Ammonium + Xanthine in the cytosol. Guanine deaminase (EC 3.5.4.3), encoded by WP_017982509.1 or WP_026153229.1.
- H2O + NAD+ + Xanthine => H+ + NADH + Urate in the cytosol. Xanthine dehydrogenase (EC 1.17.1.4), encoded by WP_017983144.1 or WP_017984315.1 or WP_017987552.1 or (WP_017981315.1 and WP_017987068.1 and WP_017987549.1) or (WP_017987076.1 and WP_017987765.1 and WP_017987766.1).
- 5-Phospho-alpha-D-ribose 1-diphosphate + Xanthine => Diphosphate + Xanthosine 5'-phosphate in the cytosol. Xanthine phosphoribosyltransferase (EC 2.4.2.8), encoded by WP_017985479.1.
- Guanine + 5-Phospho-alpha-D-ribose 1-diphosphate => GMP + Diphosphate in the cytosol. Guanine phosphoribosyltransferase (EC 2.4.2.8), encoded by WP_017985479.1.
- ATP + GMP <=> ADP + GDP in the cytosol. Guanylate kinase (GMP:ATP) (EC 2.7.4.8), encoded by WP_017983070.1.
- AMP + ATP <=> 2 ADP in the cytosol. Adenylate kinase (EC 2.7.4.3), encoded by WP_026153762.1.
- AMP + GTP <=> ADP + GDP in the cytosol. Adentylate kinase (GTP) (EC 2.7.4.4), encoded by WP_026153762.1.
- ATP => CAMP + Diphosphate in the cytosol. Adenylate cyclase (EC 4.6.1.1), encoded by WP_017984485.1 or WP_017986238.1 or WP_026153666.1.
- CAMP + H2O => AMP + H+ in the cytosol. 3',5'-cyclic-nucleotide phosphodiesterase (EC 3.1.4.53), encoded by WP_017986327.1.
- Adenosine + ATP => ADP + AMP + H+ in the cytosol. Adenosine kinase (EC 2.7.1.74), encoded by WP_017984063.1.
- ADPribose + H2O => AMP + 2 H+ + Alpha-D-Ribose 5-phosphate in the cytosol. ADPribose diphosphatase (EC 3.6.1.13), encoded by WP_017982011.1 or WP_017983624.1 or WP_017987335.1 or WP_026153286.1.
- 2 ATP + H+ => P1,P4-Bis(5'-adenosyl) tetraphosphate + Diphosphate in the cytosol. Ap4A synthetase (EC 2.7.7), encoded by WP_026153584.1 or WP_051079416.1.
- P1,P4-Bis(5'-adenosyl) tetraphosphate + H2O => 2 ADP + 2 H+ in the cytosol. Ap4A hydrolase (EC 3.6.1.41), encoded by WP_017987947.1.
- ATP + H+ + H2O => ITP + Ammonium in the cytosol. ATP amine hydrolysis (spontaneous) (EC 3.5.4.18), spontaneous (no gene).
- AMP + ITP <=> ADP + IDP in the cytosol. Adentylate kinase (ITP), encoded by WP_026153762.1.
- H2O + ITP => H+ + IDP + Phosphate in the cytosol. Nucleoside-triphosphatase (ITP) (EC 3.6.1.5), encoded by WP_017984708.1.
- H2O + ITP => H+ + IMP + Diphosphate in the cytosol. Nucleoside triphosphate pyrophosphorylase (itp) (EC 3.6.1.8), encoded by WP_017987377.1.
- Cytosine + H+ + H2O => Ammonium + Uracil in the cytosol. Cytosine deaminase (EC 3.5.4.1), encoded by WP_017982963.1 or WP_017986307.1 or WP_026153040.1.
- 5-Phospho-alpha-D-ribose 1-diphosphate + Uracil => Diphosphate + UMP in the cytosol. Uracil phosphoribosyltransferase (EC 2.4.2.9), encoded by WP_026153212.1 or WP_038531865.1.
- H2O + UMP => Phosphate + Uridine in the cytosol. 5'-nucleotidase (UMP) (EC 3.1.3.5), encoded by WP_017984716.1 or WP_017987472.1.
- ATP + Uridine => ADP + H+ + UMP in the cytosol. Uridine kinase  ATPUridine (EC 2.7.1.48), encoded by WP_017985686.1 or WP_020486751.1.
- ATP + UMP <=> ADP + UDP in the cytosol. UMP kinase (EC 2.7.4.4), encoded by WP_017982022.1 or WP_017987594.1.
- GTP + Uridine => GDP + H+ + UMP in the cytosol. Uridine kinase (GTP:Uridine) (EC 2.7.1.48), encoded by WP_017985686.1 or WP_020486751.1.
- Cytidine + H+ + H2O => Ammonium + Uridine in the cytosol. Cytidine deaminase (EC 3.5.4.5), encoded by WP_017986775.1.
- ATP + Cytidine => ADP + CMP + H+ in the cytosol. ATP:cytidine 5'-phosphotransferase (EC 2.7.1.48), encoded by WP_017985686.1.
- Cytidine + GTP => CMP + GDP + H+ in the cytosol. Cytidine kinase (GTP) (EC 2.7.1.48), encoded by WP_017985686.1 or WP_020486751.1.
- ATP + CMP <=> ADP + CDP in the cytosol. Cytidylate kinase (CMP) (EC 2.7.4.25), encoded by WP_017982022.1.
- ATP + CDP <=> ADP + CTP in the cytosol. Nucleoside-diphosphate kinase (ATP:CDP) (EC 2.7.4.6), encoded by WP_017987723.1.
- CTP + H2O => CDP + H+ + Phosphate in the cytosol. Nucleoside-triphosphatase (CTP) (EC 3.6.1.5), encoded by WP_017984708.1.
- CDP + Reduced thioredoxin => DCDP + H2O + Oxidized thioredoxin in the cytosol. Ribonucleoside-diphosphate reductase (CDP) (EC 1.17.4.1), encoded by WP_017983910.1 or WP_017985934.1 or WP_017987207.1 or (WP_017982976.1 and WP_026153195.1).
- ATP + DCMP <=> ADP + DCDP in the cytosol. Cytidylate kinase (dCMP) (EC 2.7.4.25), encoded by WP_017982022.1.
- ATP + DCDP <=> ADP + DCTP in the cytosol. Nucleoside-diphosphate kinase (ATP:dCDP) (EC 2.7.4.6), encoded by WP_017987723.1.
- DCTP + H+ + H2O => DUTP + Ammonium in the cytosol. DCTP deaminase (EC 3.5.4.13), encoded by WP_017985638.1.
- DUTP + H2O => DUMP + H+ + Diphosphate in the cytosol. DUTP diphosphatase (EC 3.6.1.23), encoded by WP_017983624.1 or WP_026153312.1.
- DUMP + H2O => Deoxyuridine + Phosphate in the cytosol. 5'-nucleotidase (dUMP) (EC 3.1.3.89), encoded by WP_017984716.1 or WP_017987472.1 or WP_017987819.1.
- ATP + Deoxyuridine => ADP + DUMP + H+ in the cytosol. Deoxyuridine kinase (ATP:Deoxyuridine) (EC 2.7.1.21), encoded by WP_017982420.1.
- DUMP + 5,10-Methylenetetrahydrofolate => 7,8-Dihydrofolate + DTMP in the cytosol. Thymidylate synthase (EC 2.1.1.45), encoded by WP_017981786.1 or WP_017984957.1.
- ATP + DTMP <=> ADP + DTDP in the cytosol. DTMP kinase (EC 2.7.4.9), encoded by WP_017985454.1 or WP_081617606.1.
- ATP + DTDP <=> ADP + DTTP in the cytosol. Nucleoside-diphosphate kinase (ATP:dTDP) (EC 2.7.4.6), encoded by WP_017987723.1.
- DTTP + H2O => DTMP + H+ + Diphosphate in the cytosol. Nucleoside triphosphate pyrophosphorylase (dttp) (EC 3.6.1.19), encoded by WP_017983624.1 or WP_017984876.1.
- DTMP + H2O => Phosphate + Thymidine in the cytosol. 5'-nucleotidase (dTMP) (EC 3.1.3.89), encoded by WP_017984716.1 or WP_017987472.1 or WP_017987819.1.
- ATP + Thymidine => ADP + DTMP + H+ in the cytosol. Thymidine kinase (ATP:thymidine) (EC 2.7.1.21), encoded by WP_017982420.1.
- ATP + DUDP <=> ADP + DUTP in the cytosol. Nucleoside-diphosphate kinase (ATP:dUDP) (EC 2.7.4.6), encoded by WP_017987723.1.
- DCTP + H2O => DCMP + H+ + Diphosphate in the cytosol. Nucleoside triphosphate pyrophosphorylase (dctp) (EC 3.6.1.65), encoded by WP_017983624.1 or WP_017984755.1 or WP_017984876.1 or WP_017986732.1.
- DCMP + H2O => Deoxycytidine + Phosphate in the cytosol. 5'-nucleotidase (dCMP) (EC 3.1.3.89), encoded by WP_017987819.1.
- Deoxycytidine + H+ + H2O => Deoxyuridine + Ammonium in the cytosol. Deoxycytidine deaminase (EC 3.5.4.5), no gene assigned.
- CTP + H2O => CMP + H+ + Diphosphate in the cytosol. Nucleoside triphosphate pyrophosphorylase (ctp) (EC 3.6.1.8), encoded by WP_017984755.1 or WP_017984876.1 or WP_017986732.1.
- 2 GTP => 2 Diphosphate + Cyclic diguanosine monophosphate in the cytosol. Diguanylate cyclase, encoded by WP_017981441.1 or WP_017982770.1 or WP_017984585.1 or WP_017984894.1 or WP_017985798.1 or WP_017985938.1 or WP_017986571.1 or WP_051079520.1.
- GTP + 2 H2O => GMP + 2 H+ + 2 Phosphate in the cytosol. GTP diphosphohydrolase (EC 3.6.1.5), encoded by WP_017987968.1.
- GTP + H+ + H2O => Ammonium + XTP in the cytosol. GTP amine hydrolysis (spontaneous), spontaneous (no gene).
- H2O + XTP => H+ + Diphosphate + Xanthosine 5'-phosphate in the cytosol. Nucleoside triphosphate pyrophosphorylase (xtp) (EC 3.6.1.66), encoded by WP_017987377.1.
- H2O + 5-Phosphoguanylyl(3->5)guanosine => 2 GMP + H+ in the cytosol. Linear diguanylate phosphodiesterase, no gene assigned.
- ATP + GDP <=> ADP + GTP in the cytosol. Nucleoside-diphosphate kinase (ATP:GDP) (EC 2.7.4.6), encoded by WP_017987723.1.
- ATP + UDP <=> ADP + UTP in the cytosol. Nucleoside-diphosphate kinase (ATP:UDP) (EC 2.7.4.6), encoded by WP_017987723.1.
- H2O + UTP => H+ + Diphosphate + UMP in the cytosol. Nucleoside triphosphate pyrophosphorylase (utp) (EC 3.6.1.8), encoded by WP_017984876.1.
- ATP + H+ + Nicotinate D-ribonucleotide <=> Deamino-NAD+ + Diphosphate in the cytosol. Nicotinate-nucleotide adenylyltransferase (EC 2.7.7.18), encoded by WP_017986941.1 or WP_081617688.1.
- H2O + IMP => Inosine + Phosphate in the periplasm. 5'-nucleotidase (IMP) (EC 3.1.3.5), encoded by WP_051079474.1.
- H2O + UMP => Phosphate + Uridine in the periplasm. 5'-nucleotidase (UMP) (EC 3.1.3.5), encoded by WP_051079474.1.
- DCMP + H2O => Deoxycytidine + Phosphate in the periplasm. 5'-nucleotidase (dCMP) (EC 3.1.3.89), encoded by WP_051079474.1.
- CMP + H2O => Cytidine + Phosphate in the periplasm. 5'-nucleotidase (CMP) (EC 3.1.3.91), encoded by WP_051079474.1.
- DTMP + H2O => Phosphate + Thymidine in the periplasm. 5'-nucleotidase (dTMP) (EC 3.1.3.89), encoded by WP_051079474.1.
- DAMP + H2O => Deoxyadenosine + Phosphate in the periplasm. 5'-nucleotidase (dAMP) (EC 3.1.3.89), encoded by WP_051079474.1.
- AMP + H2O => Adenosine + Phosphate in the periplasm. 5'-nucleotidase (AMP) (EC 3.1.3.5), encoded by WP_051079474.1.
- DGMP + H2O => Deoxyguanosine + Phosphate in the periplasm. 5'-nucleotidase (dGMP) (EC 3.1.3.89), encoded by WP_051079474.1.
- GMP + H2O => Guanosine + Phosphate in the periplasm. 5'-nucleotidase (GMP) (EC 3.1.3.5), encoded by WP_051079474.1.
- GTP + H2O => GDP + H+ + Phosphate in the cytosol. Nucleoside-triphosphatase (GTP) (EC 3.6.5.6), encoded by WP_017984708.1.
- GTP + H2O => GMP + H+ + Diphosphate in the cytosol. Nucleoside triphosphate pyrophosphorylase (gtp) (EC 3.6.1.8), encoded by WP_017984876.1.
- ATP + H2O => AMP + H+ + Diphosphate in the cytosol. Nucleoside triphosphate pyrophosphorylase (atp) (EC 3.6.1.8), encoded by WP_017984876.1.
- GTP + H2O => Guanosine + Inorganic triphosphate in the cytosol. Nucleoside triphosphate tripolyhydrolase, encoded by WP_017981255.1.
- ADP + Reduced thioredoxin => DADP + H2O + Oxidized thioredoxin in the cytosol. Ribonucleoside-diphosphate reductase (ADP) (EC 1.17.4.1), encoded by WP_017983910.1 or WP_017985934.1 or WP_017987207.1 or (WP_017982976.1 and WP_026153195.1).
- ATP + DAMP <=> ADP + DADP in the cytosol. Deoxyadenylate kinase (EC 2.7.4.3), encoded by WP_017985925.1.
- ATP + DADP <=> ADP + DATP in the cytosol. Nucleoside-diphosphate kinase (ATP:dADP) (EC 2.7.4.6), encoded by WP_017987723.1.
- DATP + H+ + H2O => DITP + Ammonium in the cytosol. DATP amine hydrolysis (spontaneous), spontaneous (no gene).
- DITP + H2O => DIMP + H+ + Diphosphate in the cytosol. Nucleoside triphosphate pyrophosphorylase (ditp) (EC 3.6.1.66), encoded by WP_017987377.1.
- DIMP + H2O => Deoxyinosine + Phosphate in the cytosol. 5'-nucleotidase (dIMP), encoded by WP_017987819.1.
- DATP + H2O => DAMP + H+ + Diphosphate in the cytosol. Nucleoside triphosphate pyrophosphorylase (datp) (EC 3.6.1.19), encoded by WP_017984876.1.
- DAMP + H2O => Deoxyadenosine + Phosphate in the cytosol. 5'-nucleotidase (dAMP) (EC 3.1.3.89), encoded by WP_017987819.1.
- GDP + Reduced thioredoxin => DGDP + H2O + Oxidized thioredoxin in the cytosol. Ribonucleoside-diphosphate reductase (GDP) (EC 1.17.4.1), encoded by WP_017983910.1 or WP_017985934.1 or WP_017987207.1 or (WP_017982976.1 and WP_026153195.1).
- ATP + DGMP <=> ADP + DGDP in the cytosol. Deoxyguanylate kinase (dGMP:ATP) (EC 2.7.4.8), encoded by WP_017983070.1.
- ATP + DGDP <=> ADP + DGTP in the cytosol. Nucleoside-diphosphate kinase (ATP:dGDP) (EC 2.7.4.6), encoded by WP_017987723.1.
- DGTP + H2O => DGMP + H+ + Diphosphate in the cytosol. Nucleoside triphosphate pyrophosphorylase (dgtp) (EC 3.6.1.19), encoded by WP_017984876.1.
- DGMP + H2O => Deoxyguanosine + Phosphate in the cytosol. 5'-nucleotidase (dGMP) (EC 3.1.3.89), encoded by WP_017987819.1.
- DGTP + H2O => Deoxyguanosine + Inorganic triphosphate in the cytosol. Nucleoside triphosphate tripolyhydrolase (EC 3.1.5.1), encoded by WP_017981255.1.
- Reduced thioredoxin + UDP => DUDP + H2O + Oxidized thioredoxin in the cytosol. Ribonucleoside-diphosphate reductase (UDP) (EC 1.17.4.1), encoded by WP_017983910.1 or WP_017985934.1 or WP_017987207.1 or (WP_017982976.1 and WP_026153195.1).
- GTP + Flavodoxin (reduced) - obsolete => DGTP + H2O + Flavodoxin (oxidized) - obsolete in the cytosol. Ribonucleoside-triphosphate reductase (GTP) (flavodoxin), no gene assigned.
- H2O + Xanthosine => D-Ribose + Xanthine in the cytosol. Xanthosine hydrolase (EC 3.2.2.1), encoded by WP_017987395.1.